Na+-translocating Fd:NADH oxidoreductase in Niastella koreensis GR20-10

Genome GCF_000246855.1 (Bacteroidota); 1 of 6 orthologous groups present.

- RnfB, Na+-translocating ferredoxin:NAD+ oxidoreductase RNF, RnfB subunit (COG2878; EC 7.2.1.2): NIAKO_RS02265 (WP_014216773.1, 422 aa)
Not found in this genome: RnfA (COG4657), RnfC (COG4656), RnfD (COG4658), RnfE (COG4660), RnfG (COG4659)
